Organism: Desulfotalea psychrophila LSv54. Proteins placed by automatic annotation (unreviewed entries).

Sub-pathway: 7,8-dihydrofolate from 2-amino-4-hydroxy-6-hydroxymethyl-7,8-dihydropteridine diphosphate and 4-aminobenzoate
Step 1 of 2: dihydropteroate synthase (EC 2.5.1.15). Genes: DP3098 (Q6AIK3)
  (7,8-dihydropterin-6-yl)methyl diphosphate + 4-aminobenzoate = 7,8-dihydropteroate + diphosphate [RHEA:19949]
Step 2 of 2: tetrahydrofolate synthase (EC 6.3.2.17); dihydrofolate synthase (EC 6.3.2.12). Genes: DP2878 (Q6AJ73)
  (6S)-5,6,7,8-tetrahydrofolyl-(gamma-L-Glu)(n) + L-glutamate + ATP = (6S)-5,6,7,8-tetrahydrofolyl-(gamma-L-Glu)(n+1) + ADP + phosphate + H(+) [RHEA:10580]
  7,8-dihydropteroate + L-glutamate + ATP = 7,8-dihydrofolate + ADP + phosphate + H(+) [RHEA:23584]
  (6R)-5,10-methylenetetrahydrofolyl-(gamma-L-Glu)(n) + L-glutamate + ATP = (6R)-5,10-methylenetetrahydrofolyl-(gamma-L-Glu)(n+1) + ADP + phosphate + H(+) [RHEA:51912]
  10-formyltetrahydrofolyl-(gamma-L-Glu)(n) + L-glutamate + ATP = 10-formyltetrahydrofolyl-(gamma-L-Glu)(n+1) + ADP + phosphate + H(+) [RHEA:51904]

Not placed at a step:
Other members. Genes: DP0430 (Q6AR65), DP0311 (Q6ARI5)

Pathway: tetrahydrofolate biosynthesis (cofactor biosynthesis) in Desulfotalea psychrophila LSv54.
